Glutamine biosynthesis in Kiritimatiella glycovorans L21-Fru-AB

Genome GCF_001017655.1 (Other_Bacteria); 6 of 6 orthologous groups present.

- GdhA, Glutamate dehydrogenase (COG0334; EC 1.4.1.2;EC 1.4.1.4): L21SP4_RS02790 (WP_052881232.1, 451 aa)
  L-glutamate + NAD(+) + H2O = 2-oxoglutarate + NH4(+) + NADH + H(+); L-glutamate + NADP(+) + H2O = 2-oxoglutarate + NH4(+) + NADPH + H(+)
- GlnA, Glutamine synthetase (COG0174; EC 6.3.1.2): L21SP4_RS07435 (WP_052882063.1, 471 aa)
  L-glutamate + NH4(+) + ATP = L-glutamine + ADP + phosphate + H(+)
- GltB1, Glutamate synthase domain 1 (COG0067; EC 1.4.1.13): L21SP4_RS06330 (WP_201774597.1, 1517 aa)
  2 L-glutamate + NADP(+) = L-glutamine + 2-oxoglutarate + NADPH + H(+)
- GltB2, Glutamate synthase domain 2 (COG0069; EC 1.4.1.13): L21SP4_RS06330 (WP_201774597.1, 1517 aa)
  2 L-glutamate + NADP(+) = L-glutamine + 2-oxoglutarate + NADPH + H(+)
- GltB3, Glutamate synthase domain 3 (COG0070; EC 1.4.1.13): L21SP4_RS06330 (WP_201774597.1, 1517 aa)
  2 L-glutamate + NADP(+) = L-glutamine + 2-oxoglutarate + NADPH + H(+)
- GltD, NADPH-dependent glutamate synthase small chain (COG0493; EC 1.4.1.13): L21SP4_RS05370 (WP_052881693.1, 498 aa), L21SP4_RS06325 (WP_052881868.1, 484 aa), L21SP4_RS06370 (WP_082116583.1, 1049 aa)
  2 L-glutamate + NADP(+) = L-glutamine + 2-oxoglutarate + NADPH + H(+)
